Predicted complex FZD1-FZD5-FZD8-SCN4A and others
Organism: Homo sapiens
Complex Portal accession: CPX-11636

Components:
SCN4A (Sodium channel protein type 4 subunit alpha, UniProt P35499)
SCN7A (Sodium channel protein type 7 subunit alpha, UniProt Q01118)
FZD5 (Frizzled-5, UniProt Q13467)
XIRP1 (Xin actin-binding repeat-containing protein 1, UniProt Q702N8)
SELENOS (Selenoprotein S, UniProt Q9BQE4)
FZD8 (Frizzled-8, UniProt Q9H461)
UTS2R (Urotensin-2 receptor, UniProt Q9UKP6)
FZD1 (Frizzled-1, UniProt Q9UP38)
SCN8A (Sodium channel protein type 8 subunit alpha, UniProt Q9UQD0)

hu.MAP: huMAP3_13198.1
Evidence: machine learning method evidence used in automatic assertion (ECO:0008004)